Organism: Heliorestis convoluta. Proteins placed by automatic annotation (unreviewed entries).

Member: purine-nucleoside phosphorylase (EC 2.4.2.1). Genes: mtnP (FTV88_2028, A0A5Q2N3F9)
  a purine D-ribonucleoside + phosphate = a purine nucleobase + alpha-D-ribose 1-phosphate [RHEA:19805]

Pathway: purine nucleoside salvage (purine metabolism) in Heliorestis convoluta.
